spermine and spermidine degradation I

Organism: Rosa chinensis
Source: RchinensisCyc enzyme list, placed on PMN pathways by enzyme name (computationally predicted pathway/genome database)

Identifier: PWY-6117
Synonyms: polyamine degradation I
Pathway class: Spermine and Spermidine Degradation
Expected taxonomic range: Opisthokonta; Apicomplexa
References: PMID 13678416, 16756494, 15221502, 17371265

Summary (from the reference record of this pathway):
General Background Polyamines such as spermine and spermidine are required for normal cellular function through their interaction with cellular macromolecules. They are critical regulators of cell growth, differentiation and death. Their metabolism is complex and many mechanisms regulate their levels to maintain polyamine homeostasis, including transcriptional, translational and post-translational regulation. Polyamine research has been of particular interest in the development of drugs to treat parasitic infections and cancer. Polyamines are found in all forms of life with the exception of the Methanobacteriales and Halobacteriales orders of archaea. In eukaryotic cells, the three polyamines spermine, spermidine and putrescine are biosynthesized from L-arginine (via L-ornithine) and L-methionine (see pathways spermine biosynthesis, spermidine biosynthesis I and putrescine biosynthesis III). Their degradation has been described as a retroconversion (or counter-conversion) of the biosynthetic process. Reviewed in [PMID 13678416] and [PMID 16756494]. Also see putrescine degradation III. About This Pathway In mammalian cells, the main mechanism for spermine and spermidine degradation involves the use of acetyl-CoA to convert them to N1-acetylated derivatives in the cytosol (a rate-limiting, or regulatory step) controlled by the inducible enzyme spermidine/spermine N1-acetyltransferase. This is followed by oxidation of the N1-acetylated derivatives in perosxisomes by a peroxisomal polyamine oxidase that has a preference for acetylated substrates. In addition, a cytosolic spermine oxidase degrades spermine to spermidine. The 3-aminopropanal formed in this reaction is an intermediate in β-alanine biosynthesis (see β-alanine biosynthesis I and β-alanine biosynthesis). The metabolic fate of 3-acetamidopropanal is unclear, although it may be metabolized within peroxisomes by aldehyde and alcohol dehydrogenases and may give rise to β-alanine via EC 3.5.1.21 (reviewed in [PMID 15221502]). Hydrogen peroxide may be degraded by peroxisomal catalase. In addition to their retroconversion to spermidine or putrescine, the N1-acetylated derivatives are also be exported from normal cells into the extracellular environment, as is putrescine. However, they are found in high concentration inside cancer cells, which links altered polyamine metabolism with carcinogenesis. This is an active field of research. The direct conversion of spermine to spermidine without acetylation, via spermine oxidase, is a more recent discovery and its significance to polyamine metabolism is under investigation. Reviewed in [PMID 13678416, 16756494] and [PMID 17371265].

Reactions in order:
1. acetyl-CoA + spermine => N1-acetylspermine + coenzyme A + H+ (EC 2.3.1.57; RXN-9939)
   no enzyme is linked to this step in the database
2. N1-acetylspermine + dioxygen + H2O => spermidine + 3-acetamidopropanal + hydrogen peroxide (EC 1.5.3.13; RXN-9940)
   no enzyme is linked to this step in the database
3. spermine + dioxygen + H2O => spermidine + 3-aminopropanal + hydrogen peroxide (EC 1.5.3.17, 1.5.3.16; RXN-9015)
   enzyme: spermine oxidase, encoded by RcHm_v2.0_Chr3g0457801, RcHm_v2.0_Chr5g0035141, RcHm_v2.0_Chr1g0317291, RcHm_v2.0_Chr2g0093331, RcHm_v2.0_Chr6g0302221, RcHm_v2.0_Chr6g0304051, RcHm_v2.0_Chr3g0488611, RcHm_v2.0_Chr1g0362561, RcHm_v2.0_Chr2g0152531, RcHm_v2.0_Chr2g0152541, RcHm_v2.0_Chr4g0413091
4. acetyl-CoA + spermidine => N1-acetylspermidine + H+ + coenzyme A (EC 2.3.1.57; SPERMACTRAN-RXN)
   enzyme: diamine N-acetyltransferase, encoded by RcHm_v2.0_Chr4g0415651
   follows step 2
5. N1-acetylspermidine + dioxygen + H2O => putrescine + 3-acetamidopropanal + hydrogen peroxide (EC 1.5.3.13, 1.5.3.17; RXN-12091)
   enzyme: N1-acetylspermidine oxidase, encoded by RcHm_v2.0_Chr3g0457801, RcHm_v2.0_Chr5g0035141, RcHm_v2.0_Chr1g0317291, RcHm_v2.0_Chr2g0093331, RcHm_v2.0_Chr6g0302221, RcHm_v2.0_Chr6g0304051, RcHm_v2.0_Chr3g0488611, RcHm_v2.0_Chr1g0362561, RcHm_v2.0_Chr2g0152531, RcHm_v2.0_Chr2g0152541, RcHm_v2.0_Chr4g0413091

Genes (12): RcHm_v2.0_Chr3g0457801, RcHm_v2.0_Chr5g0035141, RcHm_v2.0_Chr1g0317291, RcHm_v2.0_Chr2g0093331, RcHm_v2.0_Chr6g0302221, RcHm_v2.0_Chr6g0304051, RcHm_v2.0_Chr3g0488611, RcHm_v2.0_Chr1g0362561, RcHm_v2.0_Chr2g0152531, RcHm_v2.0_Chr2g0152541, RcHm_v2.0_Chr4g0413091, RcHm_v2.0_Chr4g0415651
